23S rRNA modification in Dermacoccus nishinomiyaensis M25

Genome GCF_000725405.1 (Actinomycetota); 4 of 12 orthologous groups present.

- RlmL, 23S rRNA G2445 N2-methylase RlmL (COG0116; EC 2.1.1.173): HX89_RS09115 (WP_200874210.1, 370 aa)
  guanosine(2445) in 23S rRNA + S-adenosyl-L-methionine = N(2)-methylguanosine(2445) in 23S rRNA + S-adenosyl-L-homocysteine + H(+)
- RlmM, 23S rRNA C2498 (ribose-2'-O)-methylase RlmM (COG2933; EC 2.1.1.186): HX89_RS02480 (WP_235181995.1, 350 aa)
  cytidine(2498) in 23S rRNA + S-adenosyl-L-methionine = 2'-O-methylcytidine(2498) in 23S rRNA + S-adenosyl-L-homocysteine + H(+)
- RlmN, 23S rRNA A2503 and tRNA A37 adenine C2-methylase RlmN (COG0820; EC 2.1.1.192): HX89_RS09255 (WP_038568772.1, 394 aa)
  (1) adenosine(2503) in 23S rRNA + 2 reduced [2Fe-2S]-[ferredoxin] + 2 S-adenosyl-L-methionine = 2-methyladenosine(2503) in 23S rRNA + 5'-deoxyadenosine + L-methionine + 2 oxidized [2Fe-2S]-[ferredoxin] + S-adenosyl-L-homocysteine. (2) adenosine(37) in tRNA + 2 reduced [2Fe-2S]-[ferredoxin] + 2 S-adenosyl-L-methionine = 2-methyladenosine(37) in tRNA + 5'-deoxyadenosine + L-methionine + 2 oxidized [2Fe-2S]-[ferredoxin] + S-adenosyl-L-homocysteine
- RluA, 23S rRNA- or tRNA-specific pseudouridine synthase RluA (COG0564; EC 5.4.99.28;EC 5.4.99.29): HX89_RS05745 (WP_038567756.1, 309 aa), HX89_RS07005 (WP_038568090.1, 289 aa)
  uridine(32) in tRNA = pseudouridine(32) in tRNA; uridine(746) in 23S rRNA = pseudouridine(746) in 23S rRNA
Not found in this genome: RlmE (COG0293), RlmF (COG3129), RlmH (COG1576), RlmJ (COG2961), RlmK (COG1092), RlhA (COG0826), MrnC (COG1939), YhaM (COG3481)
